Riboflavin metabolism in unclassified Prevotella (metagenomic species pangenome msp_1824)
Subsystem of Gut microbiome atlas model msp_1824, a genome-scale metabolic model of unclassified Prevotella (metagenomic species pangenome msp_1824). It holds 10 reactions.
The model file names no subsystems; reactions are grouped by the subsystem or pathway that their identifiers have in BiGG, VMH, KEGG or MetaCyc, so a group may be only a fragment of its pathway.

- 3 H2O + GTP → PPi + Formate + H+ + 2,5-Diamino-6-(5'-phosphoribosylamino)-4-pyrimidineone in the cytosol. GTP 7,8-8,9-dihydrolase (pyrophosphate-forming) (EC 3.5.4.25), no gene assigned.
- H2O + H+ + 2,5-Diamino-6-(5'-phosphoribosylamino)-4-pyrimidineone → NH3 + 5-Amino-6--5-phosphoribosylaminouracil in the cytosol. 2,5-Diamino-6-hydroxy-4-(5-phosphoribosylamino)-pyrimidine (EC 3.5.4.26), no gene assigned.
- NADPH + H+ + 5-Amino-6--5-phosphoribosylaminouracil → NADP + 5-Amino-6--5-phosphoribitylaminouracil in the cytosol. 5-amino-6-(5-phosphoribitylamino)uracil:NADP+ 1'-oxidoreductase (EC 1.1.1.193), no gene assigned.
- H2O + 5-Amino-6--5-phosphoribitylaminouracil → Phosphate + H+ + 4--1-D-Ribitylamino-5-aminouracil in the cytosol. pyrimidine phosphatase (EC 3.1.3.-), no gene assigned.
- 4--1-D-Ribitylamino-5-aminouracil + 3-4-dihydroxy-2-butanone4-phosphate ⇌ 2 H2O + Phosphate + H+ + 6-7-Dimethyl-8--1-D-ribityllumazine in the cytosol. 6,7-Dimethyl-8-(1-D-ribityl)lumazine:6,7-dimethyl-8-(1-D-ribityl) (EC 2.5.1.9), no gene assigned.
- 2 6-7-Dimethyl-8--1-D-ribityllumazine → Riboflavin + 4--1-D-Ribitylamino-5-aminouracil in the cytosol. 6,7-Dimethyl-8-(1-D-ribityl)lumazine:6,7-dimethyl-8-(1-D-ribityl) (EC 2.5.1.9), no gene assigned.
- ATP + Riboflavin → ADP + FMN in the cytosol. ATP:riboflavin 5'-phosphotransferase (EC 2.7.1.26), no gene assigned.
- ATP + FMN → PPi + FAD in the cytosol. ATP:FMN adenylyltransferase (EC 2.7.7.2), no gene assigned.
- H2O + FMN → Phosphate + H+ + Riboflavin in the cytosol. Riboflavin-5-phosphate phosphohydrolase (acid optimum) (EC 3.1.3.2), no gene assigned.
- D-Ribulose5-phosphate → Formate + H+ + 3-4-dihydroxy-2-butanone4-phosphate in the cytosol. 3,4-Dihydroxy-2-butanone 4-phosphate synthase (EC 4.1.99.12), no gene assigned.